A KEGG organism pathway
Organism: Anas acuta (northern pintail) (Eukaryotes > Animals > Birds > Anseriformes)
Derived from the reference map by orthology, which does not show that the pathway is active here.
Only part of this genome's gene assignments is listed here.

## Reaction sequence 1
(1) Choline => Choline phosphate. ATP + Choline <=> ADP + Choline phosphate (R01021, EC 2.7.1.32). Catalysed by choline/ethanolamine kinase: CHKB (137850005), CHKA (137857177).
(2) Choline phosphate => CDP-choline. CTP + Choline phosphate <=> Diphosphate + CDP-choline (R01890, EC 2.7.7.15). Catalysed by choline-phosphate cytidylyltransferase: PCYT1B (137858798), PCYT1A (137860878).
(3) CDP-choline => Phosphatidylcholine. CDP-choline + 1,2-Diacyl-sn-glycerol <=> CMP + Phosphatidylcholine (R01321, EC 2.7.8.2). Catalysed by choline/ethanolamine phosphotransferase: CEPT1 (137844111).

## Reaction sequence 2
(1) Phosphatidylethanolamine => Phosphatidyl-N-methylethanolamine. S-Adenosyl-L-methionine + Phosphatidylethanolamine <=> S-Adenosyl-L-homocysteine + Phosphatidyl-N-methylethanolamine (R02056, EC 2.1.1.17). Catalysed by phosphatidylethanolamine/phosphatidyl-N-methylethanolamine N-methyltransferase: PEMT (137865098).
(2) Phosphatidyl-N-methylethanolamine => Phosphatidyl-N-dimethylethanolamine. S-Adenosyl-L-methionine + Phosphatidyl-N-methylethanolamine <=> S-Adenosyl-L-homocysteine + Phosphatidyl-N-dimethylethanolamine (R03424, EC 2.1.1.71). Catalysed by phosphatidylethanolamine/phosphatidyl-N-methylethanolamine N-methyltransferase: PEMT.
(3) Phosphatidyl-N-dimethylethanolamine => Phosphatidylcholine. S-Adenosyl-L-methionine + Phosphatidyl-N-dimethylethanolamine <=> S-Adenosyl-L-homocysteine + Phosphatidylcholine (R01320, EC 2.1.1.71). Catalysed by phosphatidylethanolamine/phosphatidyl-N-methylethanolamine N-methyltransferase: PEMT.

## Reaction sequence 3
(1) Ethanolamine => Ethanolamine phosphate. ATP + Ethanolamine <=> ADP + Ethanolamine phosphate (R01468, EC 2.7.1.82). Catalysed by ethanolamine kinase: ETNK1 (137841808), ETNK2 (137844180); choline/ethanolamine kinase: CHKB, CHKA.
(2) Ethanolamine phosphate => CDP-ethanolamine. CTP + Ethanolamine phosphate <=> Diphosphate + CDP-ethanolamine (R02038, EC 2.7.7.14). Catalysed by ethanolamine-phosphate cytidylyltransferase: PCYT2 (137841567).
(3) CDP-ethanolamine => Phosphatidylethanolamine. CDP-ethanolamine + 1,2-Diacyl-sn-glycerol <=> CMP + Phosphatidylethanolamine (R02057, EC 2.7.8.1). Catalysed by ethanolaminephosphotransferase: 137851029, SELENOI (137855008); choline/ethanolamine phosphotransferase: CEPT1.

## Further reactions
Phosphatidylserine => Phosphatidylethanolamine. Phosphatidylserine <=> Phosphatidylethanolamine + CO2 (R02055, EC 4.1.1.65). Catalysed by phosphatidylserine decarboxylase: PISD (137865828).
Choline => Acetylcholine. Acetyl-CoA + Choline <=> CoA + Acetylcholine (R01023, EC 2.3.1.6). Catalysed by choline O-acetyltransferase: CHAT (137859665).
Choline phosphate => Choline. Choline phosphate + H2O <=> Choline + Orthophosphate (R06871, EC 3.1.3.75). Catalysed by phosphoethanolamine/phosphocholine phosphatase: PHOSPHO1 (137844295).
Phosphatidylcholine => Phosphatidate. Phosphatidylcholine + H2O <=> Phosphatidate + Choline (R01310, EC 3.1.4.4). Catalysed by phospholipase D1/2: PLD1 (137861492); phospholipase D3/4: PLD4 (137856812).
Phosphatidate => 1,2-Diacyl-sn-glycerol. Phosphatidate + H2O <=> 1,2-Diacyl-sn-glycerol + Orthophosphate (R02239, EC 3.1.3.4). Catalysed by phospholipid phosphatase: PLPP2 (137844848), PLPP1 (137848618), PLPP3 (137860622); phosphatidate phosphatase LPIN: LPIN2 (137850947), LPIN1 (137854768), LPIN3 (137865322); diacylglycerol diphosphate phosphatase / phosphatidate phosphatase: PLPP5 (137845401), PLPP4 (137859671).
1,2-Diacyl-sn-glycerol => Phosphatidate. ATP + 1,2-Diacyl-sn-glycerol <=> ADP + Phosphatidate (R02240, EC 2.7.1.107). Catalysed by diacylglycerol kinase (ATP): DGKE (137841909), DGKI (137845517), DGKA (137846014), DGKQ (137847727), DGKB (137852382), DGKH (137853269), DGKZ (137857394), 137861166, DGKD (137861308), DGKK (137863983).
Phosphatidylcholine => 1-Acyl-sn-glycero-3-phosphocholine. Phosphatidylcholine + H2O <=> 1-Acyl-sn-glycero-3-phosphocholine + Fatty acid (R01315, EC 3.1.1.4). Catalysed by secretory phospholipase A2: PLA2G3 (137841256), PLA2G1B (137841308), PROCA1 (137842153), 137843337, 137843338, 137843339, PLA2G12A (137856509), PLA2G12B (137859795), 137863709, PLA2G10 (137865140); phospholipase B1, membrane-associated: PLB1 (137853832); cytosolic phospholipase A2: 137844259, 137857444, 137857448, 137857457; calcium-independent phospholipase A2: PLA2G6 (137847698).
1-Acyl-sn-glycero-3-phosphocholine => Phosphatidylcholine. Acyl-CoA + 1-Acyl-sn-glycero-3-phosphocholine <=> CoA + Phosphatidylcholine (R01318, EC 2.3.1.23). Catalysed by lysophosphatidylcholine acyltransferase / lyso-PAF acetyltransferase: LPCAT1 (137850799), LPCAT2 (137861798); lysophospholipid acyltransferase 5: LPCAT3 (137865067).
Phosphatidylcholine => 1-Acyl-sn-glycero-3-phosphocholine. Phosphatidylcholine + Sterol <=> 1-Acyl-sn-glycero-3-phosphocholine + Steryl ester (R02114, EC 2.3.1.43). Catalysed by lecithin-cholesterol acyltransferase: LCAT (137861783).
1-Acyl-sn-glycero-3-phosphocholine => sn-Glycero-3-phosphocholine. 1-Acyl-sn-glycero-3-phosphocholine + H2O <=> sn-Glycero-3-phosphocholine + Fatty acid (R02746, EC 3.1.1.5). Catalysed by lysophospholipase III: PLA2G15 (137861747); phospholipase B1, membrane-associated: PLB1; lysophospholipid hydrolase: PNPLA7 (137842806), PNPLA6 (137846483).
sn-Glycero-3-phosphocholine => sn-Glycerol 3-phosphate + Choline. sn-Glycero-3-phosphocholine + H2O <=> Choline + sn-Glycerol 3-phosphate (R01030, EC 3.1.4.2). Catalysed by glycerophosphocholine phosphodiesterase GPCPD1: GPCPD1 (137853307); glycerophosphocholine phosphodiesterase: GDPD5 (137860793).
sn-Glycerol 3-phosphate <=> Glycerone phosphate. sn-Glycerol 3-phosphate + NAD+ <=> Glycerone phosphate + NADH + H+ (R00842, EC 1.1.1.8). Catalysed by glycerol-3-phosphate dehydrogenase (NAD+): GPD1 (137845817), GPD1L (137852585), 137859016.
Glycerone phosphate => Acylglycerone phosphate. Acyl-CoA + Glycerone phosphate <=> CoA + Acylglycerone phosphate (R01013, EC 2.3.1.42). Catalysed by glyceronephosphate O-acyltransferase: GNPAT (137853956).
1-Acyl-sn-glycerol 3-phosphate => Phosphatidate. Phosphatidate + CoA <=> 1-Acyl-sn-glycerol 3-phosphate + Acyl-CoA (R02241, EC 2.3.1.51). Catalysed by lysophosphatidate acyltransferase: 137842393, AGPAT2 (137842507), 137844630, AGPAT1 (137848863); lysocardiolipin and lysophospholipid acyltransferase: LCLAT1 (137853488); lysophospholipid acyltransferase 1/2: MBOAT1 (137852713), MBOAT2 (137854729); lysophosphatidic acid acyltransferase / lysophosphatidylinositol acyltransferase: AGPAT4 (137854031), AGPAT3 (137858030); lysophosphatidiate acyltransferase: AGPAT5 (137854672).
sn-Glycerol 3-phosphate <=> Glycerone phosphate. sn-Glycerol 3-phosphate + FAD <=> Glycerone phosphate + FADH2 (R00848, EC 1.1.5.3). Catalysed by glycerol-3-phosphate dehydrogenase: GPD2 (137858744).
sn-Glycerol 3-phosphate => 1-Acyl-sn-glycerol 3-phosphate. sn-Glycerol 3-phosphate + Acyl-CoA <=> 1-Acyl-sn-glycerol 3-phosphate + CoA (R00851, EC 2.3.1.15). Catalysed by glycerol-3-phosphate O-acyltransferase 1/2: 137845230, GPAM (137859482).
CDP-glycerol => sn-Glycerol 3-phosphate. CDP-glycerol + H2O <=> CMP + sn-Glycerol 3-phosphate (R00855, EC 3.6.1.16). Catalysed by manganese-dependent ADP-ribose/CDP-alcohol diphosphatase: ADPRM (137841840).
Phosphatidylcholine => Phosphatidylserine. Phosphatidylcholine + L-Serine <=> Phosphatidylserine + Choline (R07377). Catalysed by phosphatidylserine synthase 1: PTDSS1 (137851318).
2-Acyl-sn-glycero-3-phosphocholine => sn-Glycero-3-phosphocholine. 2-Acyl-sn-glycero-3-phosphocholine + H2O <=> sn-Glycero-3-phosphocholine + Fatty acid (R02747, EC 3.1.1.5). Catalysed by lysophospholipase II: LYPLA2 (137843162); phospholipase B1, membrane-associated: PLB1; lysophospholipid hydrolase: PNPLA7, PNPLA6.
Phosphatidylethanolamine => Phosphatidate. Phosphatidylethanolamine + H2O <=> Ethanolamine + Phosphatidate (R02051, EC 3.1.4.4). Catalysed by phospholipase D1/2: PLD1; phospholipase D3/4: PLD4.
Phosphatidylethanolamine => Ethanolamine phosphate + 1,2-Diacyl-sn-glycerol. Phosphatidylethanolamine + H2O <=> 1,2-Diacyl-sn-glycerol + Ethanolamine phosphate (R02052, EC 3.1.4.62). Catalysed by sphingomyelin synthase / ceramide phosphoethanolamine synthase / phosphatidylethanolamine phospholipase C: SGMS2 (137856488), SGMS1 (137859929); ceramide phosphoethanolamine synthase / phosphatidylethanolamine phospholipase C: SAMD8 (137859934).
Ethanolamine phosphate => Acetaldehyde. Ethanolamine phosphate + H2O <=> Acetaldehyde + Ammonia + Orthophosphate (R00748, EC 4.2.3.2). Catalysed by ethanolamine-phosphate phospho-lyase: ETNPPL (137856501).
Ethanolamine phosphate => Ethanolamine. Ethanolamine phosphate + H2O <=> Ethanolamine + Orthophosphate (R06870, EC 3.1.3.75). Catalysed by phosphoethanolamine/phosphocholine phosphatase: PHOSPHO1.
Phosphatidylethanolamine => 1-Acyl-sn-glycero-3-phosphoethanolamine. Phosphatidylethanolamine + H2O <=> 1-Acyl-sn-glycero-3-phosphoethanolamine + Fatty acid (R02053, EC 3.1.1.4). Catalysed by secretory phospholipase A2: PLA2G3, PLA2G1B, PROCA1, 137843337, 137843338, 137843339, PLA2G12A, PLA2G12B, 137863709, PLA2G10; phospholipase B1, membrane-associated: PLB1; cytosolic phospholipase A2: 137844259, 137857444, 137857448, 137857457; calcium-independent phospholipase A2: PLA2G6.
1-Acyl-sn-glycero-3-phosphoethanolamine => sn-Glycero-3-phosphoethanolamine. 1-Acyl-sn-glycero-3-phosphoethanolamine + H2O <=> Fatty acid + sn-Glycero-3-phosphoethanolamine (R03416, EC 3.1.1.5). Catalysed by phospholipase B1, membrane-associated: PLB1; lysophospholipid hydrolase: PNPLA7, PNPLA6.
sn-Glycero-3-phosphoethanolamine => Ethanolamine + sn-Glycerol 3-phosphate. sn-Glycero-3-phosphoethanolamine + H2O <=> Ethanolamine + sn-Glycerol 3-phosphate (R01470, EC 3.1.4.2). Catalysed by glycerophosphocholine phosphodiesterase GPCPD1: GPCPD1; glycerophosphocholine phosphodiesterase: GDPD5.
1-Acyl-sn-glycero-3-phosphoethanolamine => Phosphatidylethanolamine. Phosphatidylethanolamine + CoA <=> 1-Acyl-sn-glycero-3-phosphoethanolamine + Acyl-CoA (R04480, EC 2.3.1.23). Catalysed by lysophospholipid acyltransferase 5: LPCAT3; lysophospholipid acyltransferase 1/2: MBOAT1, MBOAT2.
2-Acyl-sn-glycero-3-phosphoethanolamine => sn-Glycero-3-phosphoethanolamine. 2-Acyl-sn-glycero-3-phosphoethanolamine + H2O <=> Fatty acid + sn-Glycero-3-phosphoethanolamine (R03417, EC 3.1.1.5). Catalysed by lysophospholipase II: LYPLA2; phospholipase B1, membrane-associated: PLB1; lysophospholipid hydrolase: PNPLA7, PNPLA6.
Phosphatidylethanolamine => Phosphatidylserine. Phosphatidylethanolamine + L-Serine <=> Phosphatidylserine + Ethanolamine (R07376, EC 2.7.8.29). Catalysed by phosphatidylserine synthase 2: PTDSS2 (137857351).
CDP-diacylglycerol => Phosphatidylglycerophosphate. CDP-diacylglycerol + sn-Glycerol 3-phosphate <=> CMP + Phosphatidylglycerophosphate (R01801, EC 2.7.8.5). Catalysed by CDP-diacylglycerol---glycerol-3-phosphate 3-phosphatidyltransferase: PGS1 (137841617).
CDP-diacylglycerol + Phosphatidylglycerol => Cardiolipin. Phosphatidylglycerol + CDP-diacylglycerol <=> Cardiolipin + CMP (R02030, EC 2.7.8.41). Catalysed by cardiolipin synthase (CMP-forming): CRLS1 (137853312).
Monolysocardiolipin => Cardiolipin. Acyl-CoA + Monolysocardiolipin <=> CoA + Cardiolipin (R09037, EC 2.3.1.-). Catalysed by monolysocardiolipin acyltransferase: TAFAZZIN (137849116); lysocardiolipin and lysophospholipid acyltransferase: LCLAT1.
1-Acylglycerophosphoinositol => 1-Phosphatidyl-D-myo-inositol. Acyl-CoA + 1-Acylglycerophosphoinositol <=> CoA + 1-Phosphatidyl-D-myo-inositol (R09034, EC 2.3.1.-). Catalysed by lysocardiolipin and lysophospholipid acyltransferase: LCLAT1; lysophosphatidic acid acyltransferase / lysophosphatidylinositol acyltransferase: AGPAT4, AGPAT3.
1-Acyl-sn-glycero-3-phosphoserine => Phosphatidylserine. Acyl-CoA + 1-Acyl-sn-glycero-3-phosphoserine <=> CoA + Phosphatidylserine (R09035, EC 2.3.1.-). Catalysed by lysophospholipid acyltransferase 5: LPCAT3; lysophospholipid acyltransferase 1/2: MBOAT1, MBOAT2.
1-Acyl-sn-glycero-3-phosphoglycerol => Phosphatidylglycerol. Acyl-CoA + 1-Acyl-sn-glycero-3-phosphoglycerol <=> CoA + Phosphatidylglycerol (R09036, EC 2.3.1.-). Catalysed by lysophosphatidylcholine acyltransferase / lyso-PAF acetyltransferase: LPCAT1, LPCAT2; lysocardiolipin and lysophospholipid acyltransferase: LCLAT1; lysophosphatidylglycerol acyltransferase 1: LPGAT1 (137853603).

Name of this pathway: Glycerophospholipid metabolism - Anas acuta (northern pintail)
KEGG pathway aacu00564
Class: Metabolism > Lipid metabolism

## Modules complete in this genome
Phosphatidylcholine (PC) biosynthesis, choline => PC (M00090)
Phosphatidylcholine (PC) biosynthesis, PE => PC (M00091)
Phosphatidylethanolamine (PE) biosynthesis, ethanolamine => PE (M00092)
